Pathway: Histidine metabolism - Ammodytes marinus (lesser sand-eel)
KEGG pathway ammm00340
Organism: Ammodytes marinus (lesser sand-eel)
The steps and any description are KEGG's general ones. This genome's genes are matched to them by orthology.
Only part of this genome's gene assignments is listed here.
Class: Metabolism > Amino acid metabolism

[Reactions]
  Urocanate => 4-Imidazolone-5-propanoate. 4-Imidazolone-5-propanoate <=> Urocanate + H2O (R02914, EC 4.2.1.49). Catalysed by urocanate hydratase: uroc1 (307249546).
  Imidazole-4-acetaldehyde => Imidazole-4-acetate. Imidazole-4-acetaldehyde + NAD+ + H2O <=> Imidazole-4-acetate + NADH + H+ (R04065, EC 1.2.1.3). Catalysed by aldehyde dehydrogenase family 9 member A1: LOC307254771 (307254771), aldh9a1b (307255316).
  Carnosine => beta-Alanyl-N(pi)-methyl-L-histidine. S-Adenosyl-L-methionine + Carnosine <=> S-Adenosyl-L-homocysteine + beta-Alanyl-N(pi)-methyl-L-histidine (R02144, EC 2.1.1.22). Catalysed by carnosine N-methyltransferase: carnmt1 (307259901).
